Organism: Salibacterium qingdaonense. Proteins placed by automatic annotation (unreviewed entries).

Sub-pathway: FMN from riboflavin (ATP route)
Step 1 of 1: riboflavin kinase (EC 2.7.1.26); FAD synthase (EC 2.7.7.2). Genes: SAMN04488054_104211 (A0A1I4KAM1)
  riboflavin + ATP = FMN + ADP + H(+) [RHEA:14357]
  FMN + ATP + H(+) = FAD + diphosphate [RHEA:17237]

Pathway: FMN biosynthesis (cofactor biosynthesis) in Salibacterium qingdaonense.
